Organism: Mus musculus (translated from human by orthology)

Regulation collected from pathway and interaction resources:
- Binding partners, no direction known: Hmgb2 [HINT, IntAct; PMID 31694235, 32867128, 29721183]

Target: Mien1
Identifier: Q9CQ86
Protein name: Migration and invasion enhancer 1